# Cell wall organisation > pectin > modification and degradation > polygalacturonase activities > polygalacturonase (QRT2)

Organism: Oryza sativa ssp. indica
Source: MapMan bin assignment (PLAZA 5.0)

Genes assigned to this bin (3):
- OsR498G0713726400.01
- OsR498G0307245500.01
- OsR498G0713727200.01

Identifier: 21.3.5.1.1
Parent bin: Cell wall organisation > pectin > modification and degradation > polygalacturonase activities
